ABC transporters - Mesomycoplasma hyorhinis HUB-1
KEGG pathway mhr02010
Organism: Mesomycoplasma hyorhinis HUB-1 (Prokaryotes > Bacteria > Mycoplasmatota > Mesomycoplasma)
Derived from the reference map by orthology, which does not show that the pathway is active here.
Class: Environmental Information Processing > Membrane transport

The ATP-binding cassette (ABC) transporters form one of the largest known protein families, and are widespread in bacteria, archaea, and eukaryotes. They couple ATP hydrolysis to active transport of a wide variety of substrates such as ions, sugars, lipids, sterols, peptides, proteins, and drugs. The structure of a prokaryotic ABC transporter usually consists of three components; typically two integral membrane proteins each having six transmembrane segments, two peripheral proteins that bind and hydrolyze ATP, and a periplasmic (or lipoprotein) substrate-binding protein. Many of the genes for the three components form operons as in fact observed in many bacterial and archaeal genomes. On the other hand, in a typical eukaryotic ABC transporter, the membrane spanning protein and the ATP-binding protein are fused, forming a multi-domain protein with the membrane-spanning domain (MSD) and the nucleotide-binding domain (NBD).

## Interactions and regulation (reference wiring, genes placed by orthology)
- Key: -> activation, -| inhibition, => induced expression, =| repressed expression, --- binding, -+- dissociation, ..> indirect effect, -/- lost interaction, ... state change.
- Orthophosphoric monoester is linked to the complex of MHR_0624 [phnC] + MHR_0623 [phnE] + MHR_0625 [phnD] (relation type not given)
- Spermidine/Putrescine is linked to the complex of potA + potB + potC + MHR_0465 [potD] (relation type not given)
- Maltose/Maltodextrin is linked to gtsA/MHR_0064 [msmX]/MHR_0194 [msmX] (relation type not given)
- Galactose oligosaccharide/Cyclomaltodextrin/Maltodextrin is linked to the complex of gtsA/MHR_0064 [msmX]/MHR_0194 [msmX] + malD + malC (relation type not given)
- Melibiose/Raffinose/Isomaltotriose is linked to gtsA/MHR_0064 [msmX]/MHR_0194 [msmX] (relation type not given)
- Mannitol/D-Sorbitol is linked to gtsA/MHR_0064 [msmX]/MHR_0194 [msmX] (relation type not given)
- Sucrose/Maltose/alpha,alpha-Trehalose is linked to gtsA/MHR_0064 [msmX]/MHR_0194 [msmX] (relation type not given)
- Oligopeptide is linked to the complex of oppF + oppD + oppC + oppB + MHR_0357 [oppA] (relation type not given)
- Cellobiose is linked to gtsA/MHR_0064 [msmX]/MHR_0194 [msmX] (relation type not given)
- alpha-1,5-L-Arabinobiose/alpha-1,5-L-Arabinotriose/alpha-1,5-L-Arabinotetraose is linked to gtsA/MHR_0064 [msmX]/MHR_0194 [msmX] (relation type not given)
- Chitobiose is linked to gtsA/MHR_0064 [msmX]/MHR_0194 [msmX] (relation type not given)
- D-Glucose/D-Mannose is linked to gtsA/MHR_0064 [msmX]/MHR_0194 [msmX] (relation type not given)
- Adenosine/Inosine/Uridine is linked to the complex of MHR_0076 [bmpA]/MHR_0487 [bmpA] + MHR_0075 [nupC] + MHR_0073 [nupA] + MHR_0074 [nupB] (relation type not given)
- Biotin is linked to the complex of MHR_0110 [ecfT] + cbiO + MHR_0109 [ecfA2] (relation type not given)

## Genes
- MHR_0465: hypothetical protein [K11069]
- potC (MHR_0466): Spermidine/putrescine transport system permease protein [K11070]
- potB (MHR_0467): spermidine/putrescine ABC transporter permease protein [K11071]
- potA (MHR_0468): ABC transporter, ATP-binding protein [K11072; EC 7.6.2.11]
- MHR_0064: ABC transporter permease protein [K10112; EC 7.5.2.-]
- gtsA (MHR_0123): Glycerol ABC transporter, ATP bindingcomponent [K10112; EC 7.5.2.-]
- MHR_0194: ABC-type maltose/maltodextrin transporter ATP-binding protein MalK [K10112; EC 7.5.2.-]
- malC (MHR_0196): ABC transporter, permease protein [K15771]
- malD (MHR_0195): Maltodextrin ABC transporter, permease MalD [K15772]
- MHR_0162: 46kDa surface antigen [K10546]
- xylH (MHR_0164): Xylose ABC transporter permease protein [K10547]
- xylG (MHR_0163): xylose ABC transporter ATP-binding protein [K10548; EC 7.5.2.-]
- MHR_0076: Ag 243-5 protein [K07335]
- MHR_0487: ABC transporter xylose-binding lipoprotein [K07335]
- MHR_0074: Amino acid or sugar ABC transport system, permease protein [K23535]
- MHR_0075: Sugar ABC transporter permease protein [K23536]
- MHR_0073: P59-like protein [K23537]
- MHR_0625: High affinity transport system protein p37 [K02044]
- MHR_0623: ABC transport system permease protein p69 [K02042]
- MHR_0624: putative ABC transporter ATP-binding protein p29 [K02041; EC 7.3.2.2]
- MHR_0357: Lipoprotein [K15580]
- oppB (MHR_0362): Oligopeptide transport system permease protein [K15581]
- oppB (MHR_0638): Oligopeptide ABC transporter permease protein [K15581]
- oppC (MHR_0361): Oligopeptide transport system permease protein [K15582]
- oppC (MHR_0637): Oligopeptide transport system permease protein [K15582]
- oppD (MHR_0360): Oligopeptide transport system permease protein [K15583]
- oppD (MHR_0636): Oligopeptide ABC transporter ATP binding prote [K15583]
- oppF (MHR_0359): Oligopeptide transport system permease protein [K10823]
- oppF (MHR_0635): Oligopeptide transport system permease protein [K10823]
- MHR_0110: ABC transporter permease protein [K16785]
- cbiO (MHR_0108): ABC transporter, ATP-binding protein [K16786; EC 7.-.-.-]
- MHR_0109: ABC transporter, ATP-binding protein [K16787; EC 7.-.-.-]
